UDP-N-acetyl-alpha-D-glucosamine biosynthesis in Corynebacterium appendicis CIP 107643

Class: Nucleotide-sugar biosynthesis. Proteins placed by automatic annotation (unreviewed entries).

Sub-pathway: UDP-N-acetyl-alpha-D-glucosamine from N-acetyl-alpha-D-glucosamine 1-phosphate
Step 1 of 1: UDP-N-acetylglucosamine diphosphorylase (EC 2.7.7.23); glucosamine-1-phosphate N-acetyltransferase (EC 2.3.1.157). Genes: glmU (SAMN05444817_10699, A0A1N7JEX3)
  N-acetyl-alpha-D-glucosamine 1-phosphate + UTP + H(+) = UDP-N-acetyl-alpha-D-glucosamine + diphosphate [RHEA:13509]
  alpha-D-glucosamine 1-phosphate + acetyl-CoA = N-acetyl-alpha-D-glucosamine 1-phosphate + CoA + H(+) [RHEA:13725]
